EMBL GEMs Euryhalocaulis caribicus JL2009: Pyruvate metabolism
Organism: Euryhalocaulis caribicus JL2009
8 reactions and 7 genes.
The model file names no subsystems; reactions are grouped by the subsystem or pathway that their identifiers have in BiGG, VMH, KEGG or MetaCyc, so a group may be only a fragment of its pathway.

1. Acetate kinase (ACKr), EC 2.7.2.15
   Acetate + ATP <-> Acetyl phosphate + ADP  (cytosol)
   Genes: WP_022697556.1

2. Acetyl-CoA synthetase (ACS), EC 6.2.1.1
   Acetate + ATP + CoA -> Acetyl-CoA + AMP + Diphosphate  (cytosol)
   Genes: WP_022697577.1

3. Alcohol dehydrogenase (ethanol) (ALCD2x), EC 1.1.1.71
   Ethanol + NAD+ <-> Acetaldehyde + H+ + NADH  (cytosol)
   Genes: WP_022696395.1 or WP_022698607.1

4. Aldose reductase (acetol) (ALR3)
   Acetol + H+ + NADPH -> (S)-Propane-1,2-diol + NADP+  (cytosol)

5. Lactate racemase (LacR), EC 5.1.2.1
   L-Lactate <-> D-Lactate  (cytosol)

6. D-lactate dehydrogenase (LDH_D), EC 1.1.1.28
   D-Lactate + NAD+ <-> H+ + NADH + Pyruvate  (cytosol)

7. Pyruvate flavodoxin oxidoreductase (PFOR), EC 1.2.7.-, 1.2.7.1
   CoA + H+ + Pyruvate + Flavodoxin (oxidized) - obsolete -> Acetyl-CoA + CO2 + Flavodoxin (reduced) - obsolete  (cytosol)
   Genes: WP_022697355.1 and WP_022698880.1

8. D-Lactaldehyde NAD+ oxidoreductase (glutathione-formylating) (LALDO)
   Reduced glutathione + D-Lactaldehyde + NAD+ <-> H+ + (R)-S-Lactoylglutathione + NADH  (cytosol)
   Genes: WP_022697357.1 or WP_022698607.1

Genes: WP_022697556.1, WP_022697577.1, WP_022696395.1, WP_022698607.1, WP_022697357.1, WP_022697355.1, WP_022698880.1